L-leucine biosynthesis in Brevibacterium marinum

Class: Amino-acid biosynthesis. Proteins placed by automatic annotation (unreviewed entries).

Sub-pathway: L-leucine from 3-methyl-2-oxobutanoate
Step 1 of 4: 2-isopropylmalate synthase (EC 2.3.3.13). Genes: leuA (BKA07_002287, A0A846S764)
  3-methyl-2-oxobutanoate + acetyl-CoA + H2O = (2S)-2-isopropylmalate + CoA + H(+) [RHEA:21524]
Step 2 of 4: 3-isopropylmalate dehydratase (EC 4.2.1.33). Genes: leuD (BKA07_001884, A0A846RSW1), leuC (BKA07_001883, A0A846S1A6)
  (2R,3S)-3-isopropylmalate = (2S)-2-isopropylmalate [RHEA:32287]
Step 4 of 4: branched-chain-amino-acid transaminase (EC 2.6.1.42). Genes: BKA07_001857 (A0A846S5R8)
  L-valine + 2-oxoglutarate = 3-methyl-2-oxobutanoate + L-glutamate [RHEA:24813]
  L-leucine + 2-oxoglutarate = 4-methyl-2-oxopentanoate + L-glutamate [RHEA:18321]
  L-isoleucine + 2-oxoglutarate = (S)-3-methyl-2-oxopentanoate + L-glutamate [RHEA:24801]
